Phytohormone action > signalling peptides > NCRP (non-cysteine-rich-peptide) category > CIF-peptide activity > CIF-precursor polypeptide
Eragrostis curvula, MapMan bin assignment (PLAZA 5.0)

Identifier: 11.10.1.4.2
Parent bin: Phytohormone action > signalling peptides > NCRP (non-cysteine-rich-peptide) category > CIF-peptide activity

Genes assigned to this bin (6):
EJB05_32186, EJB05_55854, EJB05_55858, EJB05_28169, EJB05_21824, EJB05_32244
